Organism: Eucalyptus grandis
Source: MapMan bin assignment (MapMan 3, Phytozome 201)

Genes assigned to this bin (1):
- n-decanoyl-homoserine lactone

MapMan bin: signaling
Identifier: 30.1003
Parent bin: signalling
